One subsystem of EMBL GEMs Aquiflexum balticum DSM 16537, a genome-scale metabolic model of Aquiflexum balticum DSM 16537: 3 reactions and 6 genes.
The model file names no subsystems; reactions are grouped by the subsystem or pathway that their identifiers have in BiGG, VMH, KEGG or MetaCyc, so a group may be only a fragment of its pathway.

reaction | equation | compartment | EC | gene rule | PMID
R R  butanediol dehydrogenase | Nicotinamide adenine dinucleotide + R R 2 3 Butanediol <=> H+ + Nicotinamide adenine dinucleotide - reduced + R Acetoin | cytosol | 1.1.1.4 | WP_084121423.1 | -
Acetoin dehydrogenase | Nicotinamide adenine dinucleotide phosphate + R Acetoin => H+ + Nicotinamide adenine dinucleotide phosphate - reduced + Diacetyl | cytosol | - | WP_084122922.1 | -
HCO3 equilibration reaction | CO2 + H2O <=> H+ + Bicarbonate | cytosol | 4.2.1.1 | WP_084119063.1 or WP_084120513.1 or WP_084121101.1 or WP_084122907.1 (can also be spontaneous) | -

Subsystem: Butanoate metabolism